Methylglyoxal degradation in Erithacus rubecula

Class: Secondary metabolite metabolism. Proteins placed by automatic annotation (unreviewed entries).

Sub-pathway: (R)-lactate from methylglyoxal
Step 1 of 2: lactoylglutathione lyase (EC 4.4.1.5). Genes: Glo1 (ERIRUB_R10685, A0A7K7G273)
  (R)-S-lactoylglutathione = methylglyoxal + glutathione [RHEA:19069]
